Organism: Zea mays Il14H
Source: MaizeGDB_E2P2_Il14H E2P2 pathway table (computationally predicted pathway/genome database)

Reactions in order:
1. 2 L-ascorbate + hydrogen peroxide => L-ascorbate + dehydroascorbate + 2 H2O (EC 1.11.1.11; spontaneous)
   enzyme: L-ascorbate peroxidase, encoded by Zm00028ab013330, Zm00028ab025150, Zm00028ab035870, Zm00028ab072620, Zm00028ab083550, Zm00028ab114240, Zm00028ab130710, Zm00028ab194910, Zm00028ab208660, Zm00028ab250820, Zm00028ab277850, Zm00028ab375000, Zm00028ab407360, Zm00028ab419080, Zm00028ab431880
2. dehydroascorbate + H2O + H+ => dehydroascorbate (bicyclic form) (spontaneous)
3. dehydroascorbate (bicyclic form) => 2,3-didehydro-L-gulonate + H+ (spontaneous)
   follows step 1
4. 2,3-didehydro-L-gulonate => 2-carboxy-L-xylonolactone (spontaneous)
5. 2-carboxy-L-xylonolactone + H2O => 2-carboxy-L-threo-pentonate + H+ (spontaneous)

Genes (15): Zm00028ab013330, Zm00028ab025150, Zm00028ab035870, Zm00028ab072620, Zm00028ab083550, Zm00028ab114240, Zm00028ab130710, Zm00028ab194910, Zm00028ab208660, Zm00028ab250820, Zm00028ab277850, Zm00028ab375000, Zm00028ab407360, Zm00028ab419080, Zm00028ab431880

This is the pathway L-ascorbate degradation V

Identifier: PWY-6959
Pathway class: L-Ascorbate Degradation
Evidence in the reference record: computational

Summary (from the reference record of this pathway):
Summary from MetaCyc:

General Background

L-ascorbate, also known as vitamin C, fulfils multiple essential roles in both plants and animals. Being a strong reducing agent, it functions as an antioxidant and a redox buffer. It is also a cofactor for several enzymes, which are involved in many important pathways, including collagen hydroxylation, carnitine biosynthesis, norepinephrine biosynthesis, and hormone and tyrosine metabolism. In plants L-ascorbate is also implicated in defense against pathogens and in control of plant growth and development. A significant proportion of a plant’s ascorbate is found in the apoplast (the aqueous solution permeating the cell walls) [PMID 15608627].

Under aerobic conditions L-ascorbate is oxidized in cells to dehydroascorbate (via the radical monodehydroascorbate radical), which can be recycled back to ascorbate by the ascorbate glutathione cycle. However, once formed, dehydroascorbate can be further broken down in vivo by irreversible reactions, escaping the ascorbate glutathione cycle.

Several pathways for the irreversible catabolism of ascorbate have been described. Facultatively aerobic bacteria such as Escherichia coli and Klebsiella pneumoniae degrade L-ascorbate by different pathways under aerobic and anaerobic conditions (see L-ascorbate degradation II (bacterial, aerobic) and L-ascorbate degradation I (bacterial, anaerobic)). The anaerobic pathway begins with phosphorylation of ascorbate (mediated by a PTS-type transporter), while the aerobic pathway proceeds via 2,3-didehydro-L-gulonate. Both pathways produce D-xylulose 5-phosphate, a centeral metabolite that is fed into the pentose phosphate pathway [PMID 18708499].

Plants from the Vitaceae family (e.g. grapes) metabolize ascorbate to L-tartrate via the intermediates 2-keto-L-gulonate and L-idonate (see pathway L-ascorbate degradation IV). The tartrate skeleton is derived from carbons 1-4 of L-ascorbate, indicating a cleavage between carbons 4 and 5 [PMID 16567629]. 

The geraniaceous plant Pelargonium crispum metabolizes ascorbate to L-tartrate and oxalate via a different pathway, with L-threonate, rather than L-idonate, as an intermediate (see pathway L-ascorbate degradation III). In this case the tartrate skeleton is derived from carbons 3-6 of L-ascorbate, indicating a cleavage between carbons 2 and 3 [PMID 15862089]. Grapes are also known to accumulate oxalate, and thus may be using both pathways to generate tartrate.

About This Pathway

2,3-didehydro-L-gulonate (DKG) is a well established degradation product of dehydroascorbate (DHA), although the pathway(s) it is involved in are not well characterized. A study of ascorbate degradation by human lens homogenates found that under non-oxidative conditions DHA was hydrolyzed to DKG, which was subsequently converted to oxalate and L-erythrulose [PMID 10727845]. These findings contradicted an earlier study of L-ascorbate degradation into oxalate in several plants, which found that DKG was a very poor substrate for oxalate production (although it is possible that the pathways differ among plants and animals) [PMID 16659288].

This pathway describes the findings of a careful study that evaluated the different chemical reactions involved in DHA catabolism in the plant apoplast [PMID 21846329]. The study determined that DHA is a branch point in ascorbate catabolism - under oxidative conditions it is oxidized to oxalate and its esters (see L-ascorbate degradation III), while under non-oxidative conditions it is hydrolyzed to DKG. The oxidation:hydrolysis ratio is determined by the concentration of reactive oxygen species. 

Under non-enzymatic, non-oxidative conditions, DKG was formed slowly and converted to 2-carboxy-L-xylonolactone, which was reversibly de-lactonized to 2-carboxy-L-threo-pentonate [PMID 21846329]. There was little evidence for enzyme activity in the catabolism of DKG. The presence of either L-ascorbate or hydrogen peroxide supressed the formation of 2-carboxy-L-xylonolactone, suggesting that DKG was diverted under these conditions to competing oxidative pathways.

The fact that the pathway proceeds non-enzymatically suggests that it may occur in the apoplast of most, if not all plants.
